Sulfur metabolism - Pseudoduganella chitinolytica
KEGG pathway tct00920
Organism: Pseudoduganella chitinolytica (Prokaryotes > Bacteria > Betaproteobacteria > Pseudoduganella)
Derived from the reference map by orthology, which does not show that the pathway is active here.
Class: Metabolism > Energy metabolism

Cysteine biosynthesis, serine => cysteine (module M00021, complete in this genome)
1) L-Serine => O-Acetyl-L-serine. L-Serine + Acetyl-CoA <=> O-Acetyl-L-serine + CoA (R00586, EC 2.3.1.30). Catalysed by serine O-acetyltransferase: PX653_04230, cysE (PX653_10530), cysE (PX653_26555).
2) O-Acetyl-L-serine + Hydrogen sulfide => L-Cysteine. O-Acetyl-L-serine + Hydrogen sulfide <=> L-Cysteine + Acetate (R00897, EC 2.5.1.47). Catalysed by cysteine synthase: cysK (PX653_18335).

Assimilatory sulfate reduction, sulfate => H2S (module M00176, partly present)
1) Sulfate <=> Adenylyl sulfate. ATP + Sulfate <=> Diphosphate + Adenylyl sulfate (R00529, EC 2.7.7.4). Catalysed by sulfate adenylyltransferase subunit 1: PX653_12900; sulfate adenylyltransferase subunit 2: cysD (PX653_12895).
2) Adenylyl sulfate => 3'-Phosphoadenylyl sulfate. Reaction R00509. No gene is listed for this step.
3) 3'-Phosphoadenylyl sulfate => Sulfite. Thioredoxin + 3'-Phosphoadenylyl sulfate <=> Thioredoxin disulfide + Sulfite + Adenosine 3',5'-bisphosphate (R02021, EC 1.8.4.8). Catalysed by phosphoadenosine phosphosulfate reductase: PX653_12890.
4) Sulfite <=> Hydrogen sulfide. Hydrogen sulfide + 3 NADP+ + 3 H2O <=> Sulfite + 3 NADPH + 3 H+ (R00858, EC 1.8.1.2). Catalysed by sulfite reductase (NADPH) flavoprotein alpha-component: PX653_00865; sulfite reductase (NADPH) hemoprotein beta-component: PX653_12880.

Dimethylsulfoniopropionate (DMSP) degradation, demethylation pathway, DMSP => methanethiol (module M00990, partly present)
1) S,S-Dimethyl-beta-propiothetin => 3-(Methylthio)propanoate. Reaction R10333. No gene is listed for this step.
2) 3-(Methylthio)propanoate => 3-(Methylthio)propanoyl-CoA. ATP + 3-(Methylthio)propanoate + CoA <=> AMP + Diphosphate + 3-(Methylthio)propanoyl-CoA (R10820, EC 6.2.1.44). Catalysed by 3-(methylthio)propionyl---CoA ligase: PX653_06995.
3) 3-(Methylthio)propanoyl-CoA => 3-(Methylthio)acryloyl-CoA. 3-(Methylthio)propanoyl-CoA + Acceptor <=> 3-(Methylthio)acryloyl-CoA + Reduced acceptor (R11130, EC 1.3.99.41). Catalysed by 3-(methylsulfanyl)propanoyl-CoA dehydrogenase: PX653_14160, PX653_24905.
4) 3-(Methylthio)acryloyl-CoA => Methanethiol + Acetaldehyde. Reaction R10936. No gene is listed for this step.

Further reactions
* Thiosulfate => Sulfate. Thiosulfate + 5 H2O + 8 Ferricytochrome c <=> 2 Sulfate + 8 Ferrocytochrome c + 10 H+ (R10151). Catalysed by L-cysteine S-thiosulfotransferase: soxA (PX653_23135); L-cysteine S-thiosulfotransferase: soxX (PX653_23120); sulfur-oxidizing protein SoxZ: soxZ (PX653_23130).
* Hydrogen sulfide => Sulfur. Hydrogen sulfide + 2 Ferricytochrome c <=> Sulfur + 2 Ferrocytochrome c + 2 H+ (R09499, EC 1.8.2.3). Catalysed by sulfide dehydrogenase [flavocytochrome c] flavoprotein chain: PX653_23145; cytochrome subunit of sulfide dehydrogenase: PX653_23140.
* Methanethiol => Hydrogen sulfide. Methanethiol + Oxygen + H2O <=> Hydrogen sulfide + Formaldehyde + Hydrogen peroxide (R01851, EC 1.8.3.4). Catalysed by methanethiol oxidase: PX653_25495.
* Thiosulfate => Sulfite. Thiosulfate + Cyanide ion <=> Sulfite + Thiocyanate (R01931, EC 2.8.1.1). Catalysed by thiosulfate/3-mercaptopyruvate sulfurtransferase: PX653_16275.
* Thiosulfate <=> Hydrogen sulfide + Sulfite. Thiosulfate + Menaquinol <=> Sulfite + Hydrogen sulfide + Menaquinone (R10149, EC 1.8.5.5). Catalysed by thiosulfate reductase / polysulfide reductase chain A: PX653_18995.
* Tetrathionate => Thiosulfate. Tetrathionate + 2 e- <=> 2 Thiosulfate (R10150). Catalysed by tetrathionate reductase subunit B: PX653_19000.
* L-Homoserine => O-Succinyl-L-homoserine. Succinyl-CoA + L-Homoserine <=> CoA + O-Succinyl-L-homoserine (R01777, EC 2.3.1.46). Catalysed by homoserine O-acetyltransferase/O-succinyltransferase: PX653_16855.

Other genes on the map
* PX653_04420: sulfate ABC transporter substrate-binding protein [K02048]
* PX653_27715: sulfate ABC transporter substrate-binding protein [K23163]
* cysT (PX653_27730): sulfate ABC transporter permease subunit CysT [K02046]
* cysW (PX653_27735): sulfate ABC transporter permease subunit CysW [K02047]
* PX653_27740: sulfate ABC transporter ATP-binding protein [K02045; EC 7.3.2.3]
* PX653_18930: ABC transporter substrate-binding protein [K15553]
* ssuC (PX653_04250): aliphatic sulfonate ABC transporter permease SsuC [K15554]
* PX653_18920: ABC transporter permease [K15554]
* PX653_18925: ABC transporter ATP-binding protein [K15555; EC 7.6.2.14]

Modules complete in this genome
* Cysteine biosynthesis, serine => cysteine (M00021)
* Sulfide oxidation, sulfide => sulfur (M00985)
